Cell wall organisation > hemicellulose > xylan > modification and degradation > xylan O-acetyltransferase (XOAT)
Oryza alta, MapMan bin assignment (PLAZA 5.0)

Identifier: 21.2.2.2.2
Parent bin: Cell wall organisation > hemicellulose > xylan > modification and degradation

Genes assigned to this bin (26):
- GWHGAZTO062319
- GWHGAZTO010098
- GWHGAZTO065314
- GWHGAZTO023500
- GWHGAZTO010081
- GWHGAZTO065296
- GWHGAZTO083234
- GWHGAZTO093187
- GWHGAZTO093561
- GWHGAZTO005785
- GWHGAZTO077209
- GWHGAZTO077210
- GWHGAZTO027334
- GWHGAZTO034340
- GWHGAZTO034321
- GWHGAZTO001931
- GWHGAZTO027332
- GWHGAZTO013285
- GWHGAZTO083250
- GWHGAZTO023505
- GWHGAZTO027324
- GWHGAZTO084230
- GWHGAZTO081346
- GWHGAZTO077207
- GWHGAZTO035310
- GWHGAZTO058120
